Pathway: One carbon pool by folate - Drepanopeziza brunnea
KEGG pathway mbe00670
Organism: Drepanopeziza brunnea (Eukaryotes > Fungi > Ascomycetes > Leotiomycetes)
Projected from a reference pathway through KEGG orthologs, so not all of it need apply to this organism.
Class: Metabolism > Metabolism of cofactors and vitamins

Methionine degradation (module M00035, complete in this genome)
Step 1: L-Methionine => S-Adenosyl-L-methionine. Orthophosphate + Diphosphate + S-Adenosyl-L-methionine <=> ATP + L-Methionine + H2O (R00177, EC 2.5.1.6). Catalysed by S-adenosylmethionine synthetase: MBM_05859.
Step 2: S-Adenosyl-L-methionine => S-Adenosyl-L-homocysteine. S-Adenosyl-L-methionine + DNA cytosine <=> S-Adenosyl-L-homocysteine + 5-Methylcytosine in DNA (R04858, EC 2.1.1.37). Catalysed by DNA (cytosine-5)-methyltransferase 1: MBM_02777, MBM_07298.
Step 3: S-Adenosyl-L-homocysteine => L-Homocysteine. S-Adenosyl-L-homocysteine + H2O <=> Adenosine + L-Homocysteine (R00192, EC 3.13.2.1). Catalysed by adenosylhomocysteinase: MBM_08574.
Step 4: L-Serine + L-Homocysteine => L-Cystathionine. L-Serine + L-Homocysteine <=> L-Cystathionine + H2O (R01290, EC 4.2.1.22). Catalysed by cystathionine beta-synthase: MBM_09114.

C1-unit interconversion, eukaryotes (module M00141, partly present)
Step 1: Tetrahydrofolate <=> 5,10-Methylenetetrahydrofolate. 5,10-Methylenetetrahydrofolate + Glycine + H2O <=> Tetrahydrofolate + L-Serine (R00945, EC 2.1.2.1). Catalysed by glycine hydroxymethyltransferase: MBM_06806, MBM_08091.
Step 2: 5,10-Methylenetetrahydrofolate <=> 5,10-Methenyltetrahydrofolate. 5,10-Methylenetetrahydrofolate + NAD+ <=> 5,10-Methenyltetrahydrofolate + NADH (R01218, EC 1.5.1.15). Catalysed by methylenetetrahydrofolate dehydrogenase (NAD+): MBM_04386.
Step 3: 5,10-Methenyltetrahydrofolate <=> 10-Formyltetrahydrofolate. Reaction R01655. No gene is listed for this step.
Step 4: 10-Formyltetrahydrofolate <=> Tetrahydrofolate. Reaction R00943. No gene is listed for this step.

Further reactions
L-Cystathionine => L-Cysteine. L-Cystathionine + H2O <=> L-Cysteine + Ammonia + 2-Oxobutanoate (R01001, EC 4.4.1.1). Catalysed by cystathionine gamma-lyase: MBM_02250.
Betaine aldehyde => Betaine. Betaine aldehyde + NAD+ + H2O <=> Betaine + NADH + 2 H+ (R02565, EC 1.2.1.8). Catalysed by betaine-aldehyde dehydrogenase: MBM_01793.
Betaine aldehyde => Betaine. Betaine aldehyde + NADP+ + H2O <=> Betaine + NADPH + 2 H+ (R02566, EC 1.2.1.8). Catalysed by betaine-aldehyde dehydrogenase: MBM_01793.
Tetrahydrofolate <=> 5,10-Methylenetetrahydrofolate. [Protein]-S8-aminomethyldihydrolipoyllysine + Tetrahydrofolate <=> Dihydrolipoylprotein + 5,10-Methylenetetrahydrofolate + Ammonia (R04125, EC 2.1.2.10). Catalysed by glycine cleavage system T protein (aminomethyltransferase): MBM_05959.
5,10-Methylenetetrahydrofolate => 5-Methyltetrahydrofolate. 5-Methyltetrahydrofolate + NADP+ <=> 5,10-Methylenetetrahydrofolate + NADPH + H+ (R01224, EC 1.5.1.53). Catalysed by methylenetetrahydrofolate reductase (NADPH): MBM_01665, MBM_08501.
5,10-Methylenetetrahydrofolate <=> Dihydrofolate. dUMP + 5,10-Methylenetetrahydrofolate <=> Dihydrofolate + dTMP (R02101, EC 2.1.1.45). Catalysed by thymidylate synthase: MBM_09475.
Dihydrofolate <=> Tetrahydrofolate. Tetrahydrofolate + NAD+ <=> Dihydrofolate + NADH + H+ (R00936, EC 1.5.1.3). Catalysed by dihydrofolate reductase: MBM_00385.
Dihydrofolate <=> Tetrahydrofolate. Tetrahydrofolate + NADP+ <=> Dihydrofolate + NADPH + H+ (R00939, EC 1.5.1.3). Catalysed by dihydrofolate reductase: MBM_00385.
5,10-Methenyltetrahydrofolate => Folinic acid. Folinic acid <=> 5,10-Methenyltetrahydrofolate + H2O (R02300, EC 2.1.2.10). Catalysed by glycine cleavage system T protein (aminomethyltransferase): MBM_05959.
Folinic acid => 5,10-Methenyltetrahydrofolate. ATP + Folinic acid + H+ <=> ADP + Orthophosphate + 5,10-Methenyltetrahydrofolate (R02301, EC 6.3.3.2). Catalysed by 5-formyltetrahydrofolate cyclo-ligase: MBM_01699.
5,10-Methenyltetrahydrofolate => Tetrahydrofolate. 5'-Phosphoribosylglycinamide + 5,10-Methenyltetrahydrofolate + H2O <=> 5'-Phosphoribosyl-N-formylglycinamide + Tetrahydrofolate (R04326, EC 2.1.2.2). Catalysed by phosphoribosylglycinamide formyltransferase: MBM_05291.
10-Formyltetrahydrofolate => Tetrahydrofolate. 10-Formyltetrahydrofolate + H2O <=> Formate + Tetrahydrofolate (R00944, EC 3.5.1.10). Catalysed by formyltetrahydrofolate deformylase: MBM_07523.
10-Formyltetrahydrofolate <=> Tetrahydrofolate. 10-Formyltetrahydrofolate + 5'-Phosphoribosylglycinamide <=> Tetrahydrofolate + 5'-Phosphoribosyl-N-formylglycinamide (R04325, EC 2.1.2.2). Catalysed by phosphoribosylglycinamide formyltransferase: MBM_05291.
10-Formyltetrahydrofolate <=> Tetrahydrofolate. 10-Formyltetrahydrofolate + 1-(5'-Phosphoribosyl)-5-amino-4-imidazolecarboxamide <=> Tetrahydrofolate + 1-(5'-Phosphoribosyl)-5-formamido-4-imidazolecarboxamide (R04560, EC 2.1.2.3). Catalysed by phosphoribosylaminoimidazolecarboxamide formyltransferase / IMP cyclohydrolase: MBM_02548.
L-Homocysteine => L-Methionine. S-Methyl-L-methionine + L-Homocysteine <=> 2 L-Methionine (R11063, EC 2.1.1.10). Catalysed by homocysteine S-methyltransferase: MBM_04836.
Folate => Tetrahydrofolate. Tetrahydrofolate + 2 NAD+ <=> Folate + 2 NADH + 2 H+ (R00937, EC 1.5.1.3). Catalysed by dihydrofolate reductase: MBM_00385.
Folate => Tetrahydrofolate. Tetrahydrofolate + 2 NADP+ <=> Folate + 2 NADPH + 2 H+ (R00940, EC 1.5.1.3). Catalysed by dihydrofolate reductase: MBM_00385.
Folate <=> Dihydrofolate. Dihydrofolate + NAD+ <=> Folate + NADH + H+ (R02235, EC 1.5.1.3). Catalysed by dihydrofolate reductase: MBM_00385.
Folate <=> Dihydrofolate. Dihydrofolate + NADP+ <=> Folate + NADPH + H+ (R02236, EC 1.5.1.3). Catalysed by dihydrofolate reductase: MBM_00385.

Other genes on the map
MBM_07599: glycine dehydrogenase [K00281; EC 1.4.4.2]
MBM_06865: hypothetical protein [K00382; EC 1.8.1.4]
MBM_01826: glycine cleavage H-protein [K02437]

Modules complete in this genome
Methionine degradation (M00035)
Cysteine biosynthesis, homocysteine + serine => cysteine (M00338)
Glycine cleavage system (M00621)
